MapMan bin: Lipid metabolism > fatty acid biosynthesis > acetyl-CoA generation > plastidial pyruvate dehydrogenase complex > E1 pyruvate dehydrogenase subcomplex
Species: Ananas comosus
Database: MapMan bin assignment (PLAZA 5.0)
Identifier: 5.1.2.2.1
Parent bin: Lipid metabolism > fatty acid biosynthesis > acetyl-CoA generation > plastidial pyruvate dehydrogenase complex
Child terms with annotated genes: Lipid metabolism > fatty acid biosynthesis > acetyl-CoA generation > plastidial pyruvate dehydrogenase complex > E1 pyruvate dehydrogenase subcomplex > subunit alpha (1); Lipid metabolism > fatty acid biosynthesis > acetyl-CoA generation > plastidial pyruvate dehydrogenase complex > E1 pyruvate dehydrogenase subcomplex > subunit beta (1)

Lipid metabolism > fatty acid biosynthesis > acetyl-CoA generation > plastidial pyruvate dehydrogenase complex > E1 pyruvate dehydrogenase subcomplex > subunit alpha (1):
LOC109707288

Lipid metabolism > fatty acid biosynthesis > acetyl-CoA generation > plastidial pyruvate dehydrogenase complex > E1 pyruvate dehydrogenase subcomplex > subunit beta (1):
- LOC109712705 (pyruvate dehydrogenase E1 component subunit beta-like)
